Pathway: Lipoic acid metabolism - Brevibacillus aydinogluensis
KEGG pathway bayd00785
Organism: Brevibacillus aydinogluensis (Prokaryotes > Bacteria > Bacilli > Brevibacillus)
The steps and any description are KEGG's general ones. This genome's genes are matched to them by orthology.
Only part of this genome's gene assignments is listed here.
Class: Metabolism > Metabolism of cofactors and vitamins

[Pyruvate oxidation, pyruvate => acetyl-CoA (module M00307, complete in this genome)]
1. Pyruvate + Thiamin diphosphate => 2-(alpha-Hydroxyethyl)thiamine diphosphate. Pyruvate + Thiamin diphosphate <=> 2-(alpha-Hydroxyethyl)thiamine diphosphate + CO2 (R00014, EC 1.2.4.1). Catalysed by pyruvate dehydrogenase E1 component subunit alpha: pdhA (BSPP4475_09540); pyruvate dehydrogenase E1 component subunit beta: acoB (BSPP4475_09545).
2. 2-(alpha-Hydroxyethyl)thiamine diphosphate + Enzyme N6-(lipoyl)lysine <=> [Dihydrolipoyllysine-residue acetyltransferase] S-acetyldihydrolipoyllysine + Thiamin diphosphate (R03270, EC 1.2.4.1). Catalysed by pyruvate dehydrogenase E1 component subunit alpha: pdhA; pyruvate dehydrogenase E1 component subunit beta: acoB.
3. [Dihydrolipoyllysine-residue acetyltransferase] S-acetyldihydrolipoyllysine => Acetyl-CoA + Enzyme N6-(dihydrolipoyl)lysine. Acetyl-CoA + Enzyme N6-(dihydrolipoyl)lysine <=> CoA + [Dihydrolipoyllysine-residue acetyltransferase] S-acetyldihydrolipoyllysine (R02569, EC 2.3.1.12). Catalysed by pyruvate dehydrogenase E2 component (dihydrolipoyllysine-residue acetyltransferase): BSPP4475_03190, BSPP4475_09550.
  Alternative to steps 1-3: Pyruvate => Acetyl-CoA. Pyruvate + CoA + NAD+ <=> Acetyl-CoA + CO2 + NADH + H+ (R00209, EC 1.2.1.104). Catalysed by pyruvate dehydrogenase E1 component subunit alpha: pdhA; pyruvate dehydrogenase E1 component subunit beta: acoB; dihydrolipoyl dehydrogenase: lpdA (BSPP4475_03195), lpdA (BSPP4475_09555), lpdA (BSPP4475_11530); pyruvate dehydrogenase E2 component (dihydrolipoyllysine-residue acetyltransferase): BSPP4475_03190, BSPP4475_09550.
4. Enzyme N6-(dihydrolipoyl)lysine <=> Enzyme N6-(lipoyl)lysine. Enzyme N6-(dihydrolipoyl)lysine + NAD+ <=> Enzyme N6-(lipoyl)lysine + NADH + H+ (R07618, EC 1.8.1.4). Catalysed by dihydrolipoyl dehydrogenase: lpdA.

[Glycine cleavage system (module M00621, complete in this genome)]
1. Glycine + Lipoylprotein <=> [Protein]-S8-aminomethyldihydrolipoyllysine + CO2 (R03425, EC 1.4.4.2). Catalysed by glycine cleavage system P protein (glycine dehydrogenase) subunit 1: gcvPA (BSPP4475_11870); glycine cleavage system P protein (glycine dehydrogenase) subunit 2: gcvPB (BSPP4475_11865).
2. [Protein]-S8-aminomethyldihydrolipoyllysine + Tetrahydrofolate <=> Dihydrolipoylprotein + 5,10-Methylenetetrahydrofolate + Ammonia (R04125, EC 2.1.2.10). Catalysed by glycine cleavage system T protein (aminomethyltransferase): gcvT (BSPP4475_11875).
3. Dihydrolipoylprotein <=> Lipoylprotein. Dihydrolipoylprotein + NAD+ <=> Lipoylprotein + NADH + H+ (R03815, EC 1.8.1.4). Catalysed by dihydrolipoyl dehydrogenase: lpdA.
4. From the substrate of step 2: Glycine + Tetrahydrofolate => Ammonia + 5,10-Methylenetetrahydrofolate. Glycine + Tetrahydrofolate + NAD+ <=> 5,10-Methylenetetrahydrofolate + Ammonia + CO2 + NADH + H+ (R01221, EC 1.4.1.27). Catalysed by glycine cleavage system P protein (glycine dehydrogenase) subunit 1: gcvPA; glycine cleavage system P protein (glycine dehydrogenase) subunit 2: gcvPB; dihydrolipoyl dehydrogenase: lpdA; glycine cleavage system T protein (aminomethyltransferase): gcvT; glycine cleavage system H protein: gcvH (BSPP4475_03465).

[Lipoic acid biosynthesis, animals and bacteria, octanoyl-ACP => dihydrolipoyl-H => dihydrolipoyl-E2 (module M00883, complete in this genome)]
1. Octanoyl-[acp] => [Glycine cleavage system H]-N6-octanoyl-L-lysine. Octanoyl-[acp] + Glycine cleavage system H <=> [Glycine cleavage system H]-N6-octanoyl-L-lysine + Acyl-carrier protein (R12428, EC 2.3.1.181). Catalysed by lipoyl(octanoyl) transferase: lipM (BSPP4475_11855).
2. [Glycine cleavage system H]-N6-octanoyl-L-lysine => Dihydrolipoylprotein. [Glycine cleavage system H]-N6-octanoyl-L-lysine + [Fe-S] cluster scaffold protein carrying a [4Fe-4S]2+ cluster + 2 S-Adenosyl-L-methionine + 2 Reduced [2Fe-2S] ferredoxin + 8 H+ <=> Dihydrolipoylprotein + [Fe-S] cluster scaffold protein + 2 Hydrogen sulfide + 4 Fe2+ + 2 L-Methionine + 2 5'-Deoxyadenosine + 2 Oxidized [2Fe-2S] ferredoxin (R12424, EC 2.8.1.8). Catalysed by lipoyl synthase: lipA (BSPP4475_03740).
3. Dihydrolipoylprotein => Enzyme N6-(dihydrolipoyl)lysine. Dihydrolipoylprotein + Lipoyl-carrier protein E2 <=> Glycine cleavage system H + Enzyme N6-(dihydrolipoyl)lysine (R12432, EC 2.3.1.204). Catalysed by lipoyl-[GcvH]:protein N-lipoyltransferase: BSPP4475_09395.

[Further reactions]
  [Lipoyl-carrier protein E2]-N6-octanoyl-L-lysine => Enzyme N6-(dihydrolipoyl)lysine. [Lipoyl-carrier protein E2]-N6-octanoyl-L-lysine + [Fe-S] cluster scaffold protein carrying a [4Fe-4S]2+ cluster + 2 S-Adenosyl-L-methionine + 2 Reduced [2Fe-2S] ferredoxin + 8 H+ <=> Enzyme N6-(dihydrolipoyl)lysine + [Fe-S] cluster scaffold protein + 2 Hydrogen sulfide + 4 Fe2+ + 2 L-Methionine + 2 5'-Deoxyadenosine + 2 Oxidized [2Fe-2S] ferredoxin (R12423, EC 2.8.1.8). Catalysed by lipoyl synthase: lipA.
  Links Enzyme N6-(dihydrolipoyl)lysine + 2-Methylpropanoyl-CoA and [Dihydrolipoyllysine-residue (2-methylpropanoyl)transferase] S-(2-methylpropanoyl)dihydrolipoyllysine. 2-Methylpropanoyl-CoA + Enzyme N6-(dihydrolipoyl)lysine <=> CoA + [Dihydrolipoyllysine-residue (2-methylpropanoyl)transferase] S-(2-methylpropanoyl)dihydrolipoyllysine (R02662, EC 2.3.1.168). Catalysed by 2-oxoisovalerate dehydrogenase E2 component (dihydrolipoyl transacylase): BSPP4475_11515.
  Links Enzyme N6-(dihydrolipoyl)lysine + (S)-2-Methylbutanoyl-CoA and [Dihydrolipoyllysine-residue (2-methylpropanoyl)transferase] S-(2-methylbutanoyl)dihydrolipoyllysine. (S)-2-Methylbutanoyl-CoA + Enzyme N6-(dihydrolipoyl)lysine <=> CoA + [Dihydrolipoyllysine-residue (2-methylpropanoyl)transferase] S-(2-methylbutanoyl)dihydrolipoyllysine (R03174, EC 2.3.1.168). Catalysed by 2-oxoisovalerate dehydrogenase E2 component (dihydrolipoyl transacylase): BSPP4475_11515.
  Links Enzyme N6-(dihydrolipoyl)lysine + 3-Methylbutanoyl-CoA and [Dihydrolipoyllysine-residue (2-methylpropanoyl)transferase] S-(3-methylbutanoyl)dihydrolipoyllysine. 3-Methylbutanoyl-CoA + Enzyme N6-(dihydrolipoyl)lysine <=> CoA + [Dihydrolipoyllysine-residue (2-methylpropanoyl)transferase] S-(3-methylbutanoyl)dihydrolipoyllysine (R04097, EC 2.3.1.168). Catalysed by 2-oxoisovalerate dehydrogenase E2 component (dihydrolipoyl transacylase): BSPP4475_11515.
  Links Thiamin diphosphate + 3-Methyl-2-oxobutanoic acid and 2-Methyl-1-hydroxypropyl-ThPP. 3-Methyl-2-oxobutanoic acid + Thiamin diphosphate <=> 2-Methyl-1-hydroxypropyl-ThPP + CO2 (R07599, EC 1.2.4.4). Catalysed by 2-oxoisovalerate dehydrogenase E1 component subunit alpha: BSPP4475_11525; 2-oxoisovalerate dehydrogenase E1 component subunit beta: acoB (BSPP4475_11520).
  Links 2-Methyl-1-hydroxypropyl-ThPP + Enzyme N6-(lipoyl)lysine and Thiamin diphosphate + [Dihydrolipoyllysine-residue (2-methylpropanoyl)transferase] S-(2-methylpropanoyl)dihydrolipoyllysine. 2-Methyl-1-hydroxypropyl-ThPP + Enzyme N6-(lipoyl)lysine <=> [Dihydrolipoyllysine-residue (2-methylpropanoyl)transferase] S-(2-methylpropanoyl)dihydrolipoyllysine + Thiamin diphosphate (R07600, EC 1.2.4.4). Catalysed by 2-oxoisovalerate dehydrogenase E1 component subunit alpha: BSPP4475_11525; 2-oxoisovalerate dehydrogenase E1 component subunit beta: acoB.
  Links Thiamin diphosphate + 4-Methyl-2-oxopentanoate and 3-Methyl-1-hydroxybutyl-ThPP. 4-Methyl-2-oxopentanoate + Thiamin diphosphate <=> 3-Methyl-1-hydroxybutyl-ThPP + CO2 (R07601, EC 1.2.4.4). Catalysed by 2-oxoisovalerate dehydrogenase E1 component subunit alpha: BSPP4475_11525; 2-oxoisovalerate dehydrogenase E1 component subunit beta: acoB.
  Links 3-Methyl-1-hydroxybutyl-ThPP + Enzyme N6-(lipoyl)lysine and Thiamin diphosphate + [Dihydrolipoyllysine-residue (2-methylpropanoyl)transferase] S-(3-methylbutanoyl)dihydrolipoyllysine. 3-Methyl-1-hydroxybutyl-ThPP + Enzyme N6-(lipoyl)lysine <=> [Dihydrolipoyllysine-residue (2-methylpropanoyl)transferase] S-(3-methylbutanoyl)dihydrolipoyllysine + Thiamin diphosphate (R07602, EC 1.2.4.4). Catalysed by 2-oxoisovalerate dehydrogenase E1 component subunit alpha: BSPP4475_11525; 2-oxoisovalerate dehydrogenase E1 component subunit beta: acoB.
  Links Thiamin diphosphate + (S)-3-Methyl-2-oxopentanoic acid and 2-Methyl-1-hydroxybutyl-ThPP. (S)-3-Methyl-2-oxopentanoic acid + Thiamin diphosphate <=> 2-Methyl-1-hydroxybutyl-ThPP + CO2 (R07603, EC 1.2.4.4). Catalysed by 2-oxoisovalerate dehydrogenase E1 component subunit alpha: BSPP4475_11525; 2-oxoisovalerate dehydrogenase E1 component subunit beta: acoB.
  Links 2-Methyl-1-hydroxybutyl-ThPP + Enzyme N6-(lipoyl)lysine and Thiamin diphosphate + [Dihydrolipoyllysine-residue (2-methylpropanoyl)transferase] S-(2-methylbutanoyl)dihydrolipoyllysine. 2-Methyl-1-hydroxybutyl-ThPP + Enzyme N6-(lipoyl)lysine <=> [Dihydrolipoyllysine-residue (2-methylpropanoyl)transferase] S-(2-methylbutanoyl)dihydrolipoyllysine + Thiamin diphosphate (R07604, EC 1.2.4.4). Catalysed by 2-oxoisovalerate dehydrogenase E1 component subunit alpha: BSPP4475_11525; 2-oxoisovalerate dehydrogenase E1 component subunit beta: acoB.
  (R)-Lipoate => Lipoyl-AMP. ATP + (R)-Lipoate <=> Diphosphate + Lipoyl-AMP (R07770, EC 6.3.1.20). Catalysed by lipoate---protein ligase: BSPP4475_15545.
  Octanoic acid => [Lipoyl-carrier protein E2]-N6-octanoyl-L-lysine. ATP + Octanoic acid + Lipoyl-carrier protein E2 <=> [Lipoyl-carrier protein E2]-N6-octanoyl-L-lysine + AMP + Diphosphate (R12429, EC 6.3.1.20). Catalysed by lipoate---protein ligase: BSPP4475_15545.
  (R)-Lipoate => Lipoylprotein. ATP + (R)-Lipoate + Glycine cleavage system H <=> Lipoylprotein + AMP + Diphosphate (R12433, EC 6.3.1.20). Catalysed by lipoate---protein ligase: BSPP4475_15545.
  Dihydrolipoate => Dihydrolipoyl-AMP. ATP + Dihydrolipoate <=> Dihydrolipoyl-AMP + Diphosphate (R12434). Catalysed by lipoate---protein ligase: BSPP4475_15545.
  (R)-Lipoate => Enzyme N6-(lipoyl)lysine. ATP + (R)-Lipoate + Lipoyl-carrier protein E2 <=> Enzyme N6-(lipoyl)lysine + AMP + Diphosphate (R12449, EC 6.3.1.20). Catalysed by lipoate---protein ligase: BSPP4475_15545.

[Modules complete in this genome]
  Glycine cleavage system (M00621)
  Pyruvate oxidation, pyruvate => acetyl-CoA (M00307)
  Lipoic acid biosynthesis, animals and bacteria, octanoyl-ACP => dihydrolipoyl-H => dihydrolipoyl-E2 (M00883)
